Glycolysis in Halopiger aswanensis

Class: Carbohydrate degradation. Proteins placed by automatic annotation (unreviewed entries).

Sub-pathway: D-glyceraldehyde 3-phosphate and glycerone phosphate from D-glucose
Step 2 of 4: glucose-6-phosphate isomerase (EC 5.3.1.9). Genes: pgi (ATJ93_2607, A0A419WJT4)
  alpha-D-glucose 6-phosphate = beta-D-fructose 6-phosphate [RHEA:11816]

Sub-pathway: D-glyceraldehyde 3-phosphate from glycerone phosphate
Step 1 of 1: triose-phosphate isomerase (EC 5.3.1.1). Genes: tpiA (ATJ93_0899, A0A3R7FY33)
  D-glyceraldehyde 3-phosphate = dihydroxyacetone phosphate [RHEA:18585]

Sub-pathway: pyruvate from D-glyceraldehyde 3-phosphate
Step 1 of 5: glyceraldehyde-3-phosphate dehydrogenase (phosphorylating) (EC 1.2.1.12); glyceraldehyde-3-phosphate dehydrogenase (NAD(P)(+)) (phosphorylating) (EC 1.2.1.59). Genes: gap (ATJ93_3133, A0A3R7KJN3)
  D-glyceraldehyde 3-phosphate + phosphate + NAD(+) = (2R)-3-phospho-glyceroyl phosphate + NADH + H(+) [RHEA:10300]
  D-glyceraldehyde 3-phosphate + phosphate + NADP(+) = (2R)-3-phospho-glyceroyl phosphate + NADPH + H(+) [RHEA:10296]
Step 2 of 5: phosphoglycerate kinase (EC 2.7.2.3). Genes: pgk (ATJ93_3131, A0A3R7GGQ4)
  (2R)-3-phosphoglycerate + ATP = (2R)-3-phospho-glyceroyl phosphate + ADP [RHEA:14801]
Step 3 of 5: phosphoglycerate mutase (2,3-diphosphoglycerate-dependent) (EC 5.4.2.11); phosphoglycerate mutase (2,3-diphosphoglycerate-independent) (EC 5.4.2.12). Genes: gpmI (ATJ93_4425, A0A3R7GSY8)
  (2R)-2-phosphoglycerate = (2R)-3-phosphoglycerate [RHEA:15901]
Step 4 of 5: phosphopyruvate hydratase (EC 4.2.1.11). Genes: eno (ATJ93_1803, A0A419WHN9)
  (2R)-2-phosphoglycerate = phosphoenolpyruvate + H2O [RHEA:10164]
Step 5 of 5: pyruvate kinase (EC 2.7.1.40). Genes: ATJ93_2255 (A0A419WIW3)
  pyruvate + ATP = phosphoenolpyruvate + ADP + H(+) [RHEA:18157]
